Glycosaminoglycan biosynthesis - chondroitin sulfate / dermatan sulfate - Microtus oregoni (creeping vole)
KEGG pathway morg00532
Organism: Microtus oregoni (creeping vole) (Eukaryotes > Animals > Mammals > Rodents)
Derived from the reference map by orthology, which does not show that the pathway is active here.
Class: Metabolism > Glycan biosynthesis and metabolism

Glycosaminoglycan biosynthesis, linkage tetrasaccharide (module M00057, complete in this genome):
Step 1: [Protein]-L-serine => (Xyl)1 (Ser)1. UDP-D-xylose + [Protein]-L-serine <=> UDP + G00154 (R05925, EC 2.4.2.26). Catalysed by protein xylosyltransferase: Xylt2 (121457048), Xylt1 (121457530).
Step 2: (Xyl)1 (Ser)1 => (Gal)1 (Xyl)1 (Ser)1. UDP-D-galactose + G00154 <=> UDP + G00155 (R05926, EC 2.4.1.133). Catalysed by xylosylprotein 4-beta-galactosyltransferase: 121445746, B4galt7 (121453401).
Step 3: (Gal)1 (Xyl)1 (Ser)1 => (Gal)2 (Xyl)1 (Ser)1. UDP-D-galactose + G00155 <=> UDP + G00156 (R05927, EC 2.4.1.134). Catalysed by galactosylxylosylprotein 3-beta-galactosyltransferase: 121443545, B3galt6 (121448529).
Step 4: (Gal)2 (Xyl)1 (Ser)1 => (Gal)2 (GlcA)1 (Xyl)1 (Ser)1. UDP-D-glucuronate + G00156 <=> UDP + G00157 (R05928, EC 2.4.1.135). Catalysed by galactosylgalactosylxylosylprotein 3-beta-glucuronosyltransferase 3: B3gat3 (121454137).

Glycosaminoglycan biosynthesis, chondroitin sulfate backbone (module M00058, complete in this genome):
Step 1: (Gal)2 (GlcA)1 (Xyl)1 (Ser)1 => (Gal)2 (GalNAc)1 (GlcA)1 (Xyl)1 (Ser)1. UDP-N-acetyl-D-galactosamine + G00157 <=> UDP + G00158 (R05929, EC 2.4.1.174). Catalysed by chondroitin sulfate N-acetylgalactosaminyltransferase 1/2: Csgalnact2 (121439905), Csgalnact1 (121462726).
Step 2: (Gal)2 (GalNAc)1 (GlcA)1 (Xyl)1 (Ser)1 => (Gal)2 (GalNAc)1 (GlcA)2 (Xyl)1 (Ser)1. UDP-D-glucuronate + G00158 <=> UDP + G00159 (R05931, EC 2.4.1.226). Catalysed by chondroitin polymerizing factor: Chpf (121447058); chondroitin polymerizing factor 2: Chpf2 (121439918).
Step 3: (Gal)2 (GalNAc)1 (GlcA)2 (Xyl)1 (Ser)1 => (Gal)2 (GalNAc)2 (GlcA)2 (Xyl)1 (Ser)1. UDP-N-acetyl-D-galactosamine + G00159 <=> UDP + G00160 (R05932, EC 2.4.1.175). Catalysed by chondroitin polymerizing factor: Chpf.

Further reactions:
* Chondroitin <=> Dermatan (R04104, EC 5.1.3.19). Catalysed by chondroitin-glucuronate 5-epimerase: Dsel (121446012), Dse (121450178).

Other genes on the map:
* Chst11 (121461692): chondroitin 4-sulfotransferase 11 [K01017; EC 2.8.2.5]
* Chst3 (121451007): chondroitin 6-sulfotransferase 3 [K01020; EC 2.8.2.17]
* Ust (121466573): dermatan/chondrotin sulfate uronyl 2-O-sulfotransferase UST [K03193; EC 2.8.2.-]
* Chst13 (121441100): chondroitin 4-sulfotransferase 13 [K07779; EC 2.8.2.5]
* Chst14 (121465760): dermatan 4-sulfotransferase 1 [K08105; EC 2.8.2.35]
* Chst15 (121457952): N-acetylgalactosamine 4-sulfate 6-O-sulfotransferase [K08106; EC 2.8.2.33]

Modules complete in this genome:
* Glycosaminoglycan biosynthesis, linkage tetrasaccharide (M00057)
* Glycosaminoglycan biosynthesis, chondroitin sulfate backbone (M00058)
